Organism: Pisum sativum
Source: MapMan bin assignment (PLAZA 5.0)

Genes assigned to this bin (2):
- Psat0s2843g0040
- Psat3g015480

MapMan bin: RNA processing > organelle machinery > pre-mRNA splicing > plastidial RNA splicing > group-II intron splicing > basal splicing factor (RH3)
Identifier: 16.11.4.1.1.5
Parent bin: RNA processing > organelle machinery > pre-mRNA splicing > plastidial RNA splicing > group-II intron splicing
